Valine, leucine, and isoleucine metabolism in Klebsiella michiganensis M1
Subsystem of AGORA2 Klebsiella michiganensis M1, a genome-scale metabolic model of Klebsiella michiganensis M1, version 2.01. It holds 29 reactions and 39 genes.
Reactions are grouped by the subsystem they have in other AGORA2 strains.

reaction | equation | compartment | EC | gene rule | PMID
23DHMPO: (R)-2,3-Dihydroxy-3-methylpentanoate:NADP+ oxidoreductase | (R)-2,3-Dihydroxy-3-methylpentanoate + Nicotinamide adenine dinucleotide phosphate <=> (R)-3-Hydroxy-3-methyl-2-oxopentanoate + proton + Nicotinamide adenine dinucleotide phosphate - reduced | cytoplasm | 1.1.1.86 | Klebsiella_michiganensis_M1__.RAST.CDS.6087 or Klebsiella_michiganensis_M1__.RAST.CDS.1237 | -
2AHBUTI: (S)-2-Aceto-2-hydroxybutanoate isomerase | (S)-2-Aceto-2-hydroxybutanoate <=> (R)-3-Hydroxy-3-methyl-2-oxopentanoate | cytoplasm | 1.1.1.86, 5.4.99.3 | Klebsiella_michiganensis_M1__.RAST.CDS.1237 or Klebsiella_michiganensis_M1__.RAST.CDS.6087 | -
ACOADH2: acyl-CoA dehydrogenase (Isobutiryl-CoA) | 2 isobutyryl-CoA(4-) + O2 => 2 2-Methylprop-2-enoyl-CoA + 2 Water | cytoplasm | 1.3.8.1 | Klebsiella_michiganensis_M1__.RAST.CDS.2112 or Klebsiella_michiganensis_M1__.RAST.CDS.4291 | -
DHAD1: dihydroxy-acid dehydratase (2,3-dihydroxy-3-methylbutanoate) | (R)-2,3-Dihydroxy-3-methylbutanoate => 3-methyl-2-oxobutanoate + Water | cytoplasm | 4.2.1.9 | Klebsiella_michiganensis_M1__.RAST.CDS.6101 or Klebsiella_michiganensis_M1__.RAST.CDS.1234 | -
3MOBS: 3-methyl-2-oxobutanoate synthase | 3-Carboxy-3-hydroxy-4-methylpentanoate + Coenzyme A + proton <=> 3-methyl-2-oxobutanoate + Acetyl-CoA + Water | cytoplasm | 2.3.3.13, 4.1.3.12 | Klebsiella_michiganensis_M1__.RAST.CDS.1945 or Klebsiella_michiganensis_M1__.RAST.CDS.5444 or Klebsiella_michiganensis_M1__.RAST.CDS.5443 | -
VALTA: Valine Transaminase | 2-Oxoglutarate + L-valine <=> 3-methyl-2-oxobutanoate + L-glutamate | cytoplasm | 2.6.1.42, 2.6.1.6 | Klebsiella_michiganensis_M1__.RAST.CDS.3052 or Klebsiella_michiganensis_M1__.RAST.CDS.6102 or Klebsiella_michiganensis_M1__.RAST.CDS.1233 | -
VPAMTr: Valine-pyruvate aminotransferase, reversible | Pyruvate + L-valine <=> 3-methyl-2-oxobutanoate + L-alanine | cytoplasm | 2.6.1.66 | Klebsiella_michiganensis_M1__.RAST.CDS.855 | -
ILETA: Isoleucine Transaminase | 2-Oxoglutarate + L-isoleucine <=> 3-methyl-2-oxopentanoate + L-glutamate | cytoplasm | 2.6.1.42 | Klebsiella_michiganensis_M1__.RAST.CDS.6102 or Klebsiella_michiganensis_M1__.RAST.CDS.3052 or Klebsiella_michiganensis_M1__.RAST.CDS.1233 | -
OIVD3: 2-oxoisovalerate dehydrogenase (acylating; 3-methyl-2-oxopentanoate) | 3-methyl-2-oxopentanoate + Coenzyme A + Nicotinamide adenine dinucleotide => 2-methylbutanoyl-CoA(4-) + Carbon dioxide + Nicotinamide adenine dinucleotide - reduced | cytoplasm | 1.2.1.25 | - | -
ACOAD20: (S)-2-methylbutanoyl-CoA:oxygen 2,3-oxidoreductase | 2 2-methylbutanoyl-CoA(4-) + O2 => 2 2-methylcrotonoyl-CoA(4-) + 2 Water | cytoplasm | 1.3.8.1 | Klebsiella_michiganensis_M1__.RAST.CDS.2112 or Klebsiella_michiganensis_M1__.RAST.CDS.4291 | -
LEUTA: Leucine Transaminase | 2-Oxoglutarate + L-leucine <=> 4-methyl-2-oxopentanoate + L-glutamate | cytoplasm | 2.6.1.42, 2.6.1.6, 2.6.1.67 | Klebsiella_michiganensis_M1__.RAST.CDS.1233 or Klebsiella_michiganensis_M1__.RAST.CDS.3052 or Klebsiella_michiganensis_M1__.RAST.CDS.6102 | -
OIVD1r: 2-oxoisovalerate dehydrogenase (acylating; 4-methyl-2-oxopentaoate) | 4-methyl-2-oxopentanoate + Coenzyme A + Nicotinamide adenine dinucleotide <=> Carbon dioxide + Isovaleryl-CoA + Nicotinamide adenine dinucleotide - reduced | cytoplasm | 1.2.1.25 | - | -
DHAD2: Dihydroxy-acid dehydratase (2,3-dihydroxy-3-methylpentanoate) | (R)-2,3-Dihydroxy-3-methylpentanoate => 3-methyl-2-oxopentanoate + Water | cytoplasm | 4.2.1.9 | Klebsiella_michiganensis_M1__.RAST.CDS.6101 or Klebsiella_michiganensis_M1__.RAST.CDS.1234 | -
HIBD: 3 hydroxyisobutyrate dehydrogenase | 3-hydroxy-2-methylpropanoate + Nicotinamide adenine dinucleotide => 2-methyl-3-oxopropanoate + proton + Nicotinamide adenine dinucleotide - reduced | cytoplasm | 1.1.1.31 | Klebsiella_michiganensis_M1__.RAST.CDS.5087 or Klebsiella_michiganensis_M1__.RAST.CDS.1311 | -
MMSAD1: methylmalonate-semialdehyde dehydrogenase | 2-methyl-3-oxopropanoate + Coenzyme A + Nicotinamide adenine dinucleotide => Carbon dioxide + Nicotinamide adenine dinucleotide - reduced + Propanoyl-CoA | cytoplasm | 1.2.1.27 | Klebsiella_michiganensis_M1__.RAST.CDS.1638 or Klebsiella_michiganensis_M1__.RAST.CDS.1590 or Klebsiella_michiganensis_M1__.RAST.CDS.1637 | -
IPMDr: 3-isopropylmalate dehydrogenase (EC 1.1.1.85) | 3-Carboxy-2-hydroxy-4-methylpentanoate + Nicotinamide adenine dinucleotide <=> 3-Carboxy-4-methyl-2-oxopentanoate + proton + Nicotinamide adenine dinucleotide - reduced | cytoplasm | 1.1.1.85 | Klebsiella_michiganensis_M1__.RAST.CDS.1944 | -
IPPMIa: 3-isopropylmalate dehydratase | 3-Carboxy-2-hydroxy-4-methylpentanoate <=> 2-Isopropylmaleate + Water | cytoplasm | 4.2.1.33 | Klebsiella_michiganensis_M1__.RAST.CDS.1942 or Klebsiella_michiganensis_M1__.RAST.CDS.1943 or (Klebsiella_michiganensis_M1__.RAST.CDS.1942 and Klebsiella_michiganensis_M1__.RAST.CDS.1943) | -
IPPMIb: 2-isopropylmalate hydratase | 2-Isopropylmaleate + Water <=> 3-Carboxy-3-hydroxy-4-methylpentanoate | cytoplasm | 4.2.1.33 | Klebsiella_michiganensis_M1__.RAST.CDS.1942 or Klebsiella_michiganensis_M1__.RAST.CDS.1943 or (Klebsiella_michiganensis_M1__.RAST.CDS.1943 and Klebsiella_michiganensis_M1__.RAST.CDS.1942) | -
KARA1: ketol-acid reductoisomerase (2,3-dihydroxy-3-methylbutanoate) | (R)-2,3-Dihydroxy-3-methylbutanoate + Nicotinamide adenine dinucleotide phosphate <=> (S)-2-Acetolactate + proton + Nicotinamide adenine dinucleotide phosphate - reduced | cytoplasm | 1.1.1.86 | Klebsiella_michiganensis_M1__.RAST.CDS.6087 or Klebsiella_michiganensis_M1__.RAST.CDS.1237 | -
ACLS_b: 2-Acetolactate pyruvate-lyase (carboxylating) | (S)-2-Acetolactate + Thiamine diphosphate <=> Hydroxy ethyl Thiamin diphosphate + Pyruvate | cytoplasm | 2.2.1.6 | ((Klebsiella_michiganensis_M1__.RAST.CDS.1012 or Klebsiella_michiganensis_M1__.RAST.CDS.6103 or Klebsiella_michiganensis_M1__.RAST.CDS.1232 or Klebsiella_michiganensis_M1__.RAST.CDS.1949) and (Klebsiella_michiganensis_M1__.RAST.CDS.6104 or Klebsiella_michiganensis_M1__.RAST.CDS.1013 or Klebsiella_michiganensis_M1__.RAST.CDS.1948 or Klebsiella_michiganensis_M1__.RAST.CDS.1231)) or Klebsiella_michiganensis_M1__.RAST.CDS.4237 | -
ACHBPL: (S)-2-Aceto-2-hydroxybutanoate pyruvate-lyase (carboxylating) | 2-Oxobutanoate + Hydroxy ethyl Thiamin diphosphate <=> (S)-2-Aceto-2-hydroxybutanoate + Thiamine diphosphate | cytoplasm | 2.2.1.6 | (Klebsiella_michiganensis_M1__.RAST.CDS.6104 or Klebsiella_michiganensis_M1__.RAST.CDS.1013 or Klebsiella_michiganensis_M1__.RAST.CDS.1948 or Klebsiella_michiganensis_M1__.RAST.CDS.1231) and (Klebsiella_michiganensis_M1__.RAST.CDS.1232 or Klebsiella_michiganensis_M1__.RAST.CDS.1949 or Klebsiella_michiganensis_M1__.RAST.CDS.1012 or Klebsiella_michiganensis_M1__.RAST.CDS.6103) | -
ACLS_a: pyruvatethiamin diphosphate acetaldehydetransferase | proton + Pyruvate + Thiamine diphosphate => Carbon dioxide + Hydroxy ethyl Thiamin diphosphate | cytoplasm | 2.2.1.6 | Klebsiella_michiganensis_M1__.RAST.CDS.5107 or ((Klebsiella_michiganensis_M1__.RAST.CDS.1012 or Klebsiella_michiganensis_M1__.RAST.CDS.6103 or Klebsiella_michiganensis_M1__.RAST.CDS.1949 or Klebsiella_michiganensis_M1__.RAST.CDS.1232) and (Klebsiella_michiganensis_M1__.RAST.CDS.1948 or Klebsiella_michiganensis_M1__.RAST.CDS.1231 or Klebsiella_michiganensis_M1__.RAST.CDS.6104 or Klebsiella_michiganensis_M1__.RAST.CDS.1013)) or Klebsiella_michiganensis_M1__.RAST.CDS.4237 or Klebsiella_michiganensis_M1__.RAST.CDS.1984 | -
LPAMS: Lipoamide synthase | S-Acetyldihydrolipoamide + Thiamine diphosphate => Hydroxy ethyl Thiamin diphosphate + lipoamide | cytoplasm | 1.2.4.1 | Klebsiella_michiganensis_M1__.RAST.CDS.1984 | -
ALACI: (S)-2-Acetolactate isomerase | (S)-2-Acetolactate <=> 2-Oxo-3-hydroxyisovalerate | cytoplasm | 5.4.99.3, 1.1.1.86 | Klebsiella_michiganensis_M1__.RAST.CDS.6087 or Klebsiella_michiganensis_M1__.RAST.CDS.1237 | -
KARA3: ketol-acid reductoisomerase (2,3-dihydroxy-3-methylbutanoate) | (R)-2,3-Dihydroxy-3-methylbutanoate + Nicotinamide adenine dinucleotide phosphate <=> 2-Oxo-3-hydroxyisovalerate + proton + Nicotinamide adenine dinucleotide phosphate - reduced | cytoplasm | 1.1.1.86 | Klebsiella_michiganensis_M1__.RAST.CDS.1237 or Klebsiella_michiganensis_M1__.RAST.CDS.6087 | -
MACCOAT: 2-Methylacetyl-CoA thiolase | 2-methylacetoacetyl-CoA(4-) + Coenzyme A => Acetyl-CoA + Propanoyl-CoA | cytoplasm | 2.3.1.16 | Klebsiella_michiganensis_M1__.RAST.CDS.5089 or Klebsiella_michiganensis_M1__.RAST.CDS.102 or Klebsiella_michiganensis_M1__.RAST.CDS.5088 or Klebsiella_michiganensis_M1__.RAST.CDS.1310 or Klebsiella_michiganensis_M1__.RAST.CDS.55 | -
MMCD: Methylmalonyl Coenzyme A Decarboxylase | proton + (S)-methylmalonyl-CoA(5-) => Carbon dioxide + Propanoyl-CoA | cytoplasm | 4.1.1.9 | Klebsiella_michiganensis_M1__.RAST.CDS.188 | -
MMSAD2: methylmalonate-semialdehyde dehydrogenase (propanol) | Coenzyme A + Nicotinamide adenine dinucleotide + Propanal => proton + Nicotinamide adenine dinucleotide - reduced + Propanoyl-CoA | cytoplasm | 1.2.1.27 | Klebsiella_michiganensis_M1__.RAST.CDS.5663 | -
MMSAD3: methylmalonate-semialdehyde dehydrogenase (malonic semialdehyde) | Coenzyme A + 3-oxopropanoate + Nicotinamide adenine dinucleotide => Acetyl-CoA + Carbon dioxide + Nicotinamide adenine dinucleotide - reduced | cytoplasm | 1.2.1.27 | Klebsiella_michiganensis_M1__.RAST.CDS.1590 or Klebsiella_michiganensis_M1__.RAST.CDS.1637 or Klebsiella_michiganensis_M1__.RAST.CDS.1638 | -